A KEGG organism pathway
Organism: Astur gentilis (Northern goshawk) (Eukaryotes > Animals > Birds > Accipitriformes)
Genes are placed on KEGG's reference pathway by orthology. The organism may not use every step.
Only part of this genome's gene assignments is listed here.

## Genes
- 126035375: ubiquitin-conjugating enzyme E2 R2-like isoform X1 [K02207; EC 2.3.2.23]
- 126035923: ubiquitin-conjugating enzyme E2 R2 [K02207; EC 2.3.2.23]
- CDC34 (126041769): ubiquitin-conjugating enzyme E2 R1 isoform X1 [K02207; EC 2.3.2.23]
- UBA52 (126041962): ubiquitin-60S ribosomal protein L40 [K02927]
- RPS27A (126038494): ubiquitin-40S ribosomal protein S27a [K02977]
- SKP1 (126051123): S-phase kinase-associated protein 1 isoform X1 [K03094]
- TRAF6 (126049491): TNF receptor-associated factor 6 [K03175; EC 2.3.2.27]
- UBA1 (126035181): ubiquitin-like modifier-activating enzyme 1 [K03178; EC 6.2.1.45]
- UBA7 (126049817): ubiquitin-like modifier-activating enzyme 7 isoform X1 [K03178; EC 6.2.1.45]
- CUL1 (126045386): cullin-1 [K03347]
- ANAPC1 (126038371): anaphase-promoting complex subunit 1 isoform X1 [K03348]
- ANAPC2 (126051958): anaphase-promoting complex subunit 2 [K03349]
- CDC27 (126038719): cell division cycle protein 27 homolog isoform X1 [K03350]
- ANAPC4 (126036019): anaphase-promoting complex subunit 4 isoform X1 [K03351]
- ANAPC5 (126041031): anaphase-promoting complex subunit 5 isoform X1 [K03352]
- CDC16 (126052947): cell division cycle protein 16 homolog isoform X1 [K03353]
- ANAPC7 (126040962): anaphase-promoting complex subunit 7 isoform X1 [K03354]
- CDC23 (126051109): cell division cycle protein 23 homolog isoform X1 [K03355]
- ANAPC10 (126044979): anaphase-promoting complex subunit 10 isoform X1 [K03357]
- ANAPC11 (126043620): anaphase-promoting complex subunit 11 [K03358]
- CDC26 (126052328): anaphase-promoting complex subunit CDC26 [K03359]
- BTRC (126042593): F-box/WD repeat-containing protein 1A isoform X1 [K03362]
- FBXW11 (126050911): F-box/WD repeat-containing protein 11 isoform X1 [K03362]
- CDC20 (126041507): cell division cycle protein 20 homolog isoform X1 [K03363]
- FZR1 (126042102): fizzy-related protein homolog [K03364]
- RBX1 (126047828): E3 ubiquitin-protein ligase RBX1 [K03868; EC 2.3.2.32]
- CUL3 (126039538): cullin-3 [K03869]
- CUL2 (126037746): cullin-2 isoform X1 [K03870]
- VHL (126049962): von Hippel-Lindau disease tumor suppressor [K03871]
- ELOC (126051256): elongin-C [K03872]
- ELOB (126042946): LOW QUALITY PROTEIN: elongin-B-like [K03873]
- SKP2 (126036152): S-phase kinase-associated protein 2 isoform X1 [K03875]
- 126035238: mitogen-activated protein kinase kinase kinase 1-like [K04416; EC 2.7.11.25]
- MAP3K1 (126036143): mitogen-activated protein kinase kinase kinase 1 isoform X1 [K04416; EC 2.7.11.25]
- SIAH1 (126040603): E3 ubiquitin-protein ligase SIAH1 isoform X1 [K04506; EC 2.3.2.27]
- UBE2L3 (126040336): ubiquitin-conjugating enzyme E2 L3 [K04552; EC 2.3.2.23]
- 126047045: LOW QUALITY PROTEIN: ubiquitin-conjugating enzyme E2 L5-like [K04552; EC 2.3.2.23]
- UBE2J2 (126039950): ubiquitin-conjugating enzyme E2 J2 [K04554; EC 2.3.2.23]
- UBE2G2 (126039251): ubiquitin-conjugating enzyme E2 G2 isoform X1 [K04555; EC 2.3.2.23]
- PRKN (126039051): E3 ubiquitin-protein ligase parkin [K04556; EC 2.3.2.31]
- UBE2K (126035408): ubiquitin-conjugating enzyme E2 K [K04649; EC 2.3.2.23]
- SMURF1 (126033951): E3 ubiquitin-protein ligase SMURF1 isoform X1 [K04678; EC 2.3.2.26]
- SMURF2 (126043359): E3 ubiquitin-protein ligase SMURF2 isoform X1 [K04678; EC 2.3.2.26]
- SOCS1 (126053338): suppressor of cytokine signaling 1 [K04694]
- SOCS3 (126043463): suppressor of cytokine signaling 3 [K04696]
- PIAS1 (126044110): E3 SUMO-protein ligase PIAS1 isoform X1 [K04706; EC 2.3.2.-]
- CBL (126038409): E3 ubiquitin-protein ligase CBL isoform X1 [K04707; EC 2.3.2.27]
- XIAP (126050339): E3 ubiquitin-protein ligase XIAP isoform X1 [K04725; EC 2.3.2.27]
- WWP2 (126041328): NEDD4-like E3 ubiquitin-protein ligase WWP2 isoform X1 [K05630; EC 2.3.2.26]
- ITCH (126045894): E3 ubiquitin-protein ligase Itchy homolog isoform X1 [K05632; EC 2.3.2.26]
- WWP1 (126046534): NEDD4-like E3 ubiquitin-protein ligase WWP1 isoform X1 [K05633; EC 2.3.2.26]
- MDM2 (126034595): E3 ubiquitin-protein ligase Mdm2 isoform X1 [K06643; EC 2.3.2.27]
- UBE2D1 (126042447): ubiquitin-conjugating enzyme E2 D1 isoform X1 [K06689; EC 2.3.2.23]
- UBE2D3 (126044909): ubiquitin-conjugating enzyme E2 D3 isoform X1 [K06689; EC 2.3.2.23]
- UBE2D2 (126050816): ubiquitin-conjugating enzyme E2 D2 isoform X1 [K06689; EC 2.3.2.23]
- 126035638: rho-related BTB domain-containing protein 2-like [K07868]
- RHOBTB1 (126043032): rho-related BTB domain-containing protein 1 [K07868]
- RHOBTB2 (126051497): rho-related BTB domain-containing protein 2 isoform X1 [K07868]
- MID1 (126053053): E3 ubiquitin-protein ligase Midline-1 [K08285; EC 2.3.2.27]
- UBB (126039611): polyubiquitin-B isoform X1 [K08770]
- STUB1 (126034306): E3 ubiquitin-protein ligase CHIP [K09561; EC 2.3.2.27]
- 126043632: protein PML isoform X1 [K10054; EC 2.3.2.-]
- 126043917: protein PML-like isoform X1 [K10054; EC 2.3.2.-]
- FBXO2 (126041585): F-box only protein 2 [K10099]
- DDB2 (126049439): DNA damage-binding protein 2 isoform X1 [K10140]
- COP1 (126041645): E3 ubiquitin-protein ligase COP1 isoform X1 [K10143; EC 2.3.2.27]
- RCHY1 (126044905): RING finger and CHY zinc finger domain-containing protein 1 isoform X1 [K10144; EC 2.3.2.27]
- FBXW7 (126044633): F-box/WD repeat-containing protein 7 isoform X1 [K10260]
- RRP8 (126048320): ribosomal RNA-processing protein 8 isoform X1 [K10260]
- FBXW8 (126041323): F-box/WD repeat-containing protein 8 [K10264]
- FBXO4 (126035648): F-box only protein 4 isoform X1 [K10291]
- KLHL13 (126050091): kelch-like protein 13 isoform X1 [K10447]
- 126052502: kelch-like protein 13 [K10447]
- KEAP1 (126043022): LOW QUALITY PROTEIN: kelch-like ECH-associated protein 1 [K10456]
- ERCC8 (126036064): DNA excision repair protein ERCC-8 isoform X1 [K10570]
- DET1 (126043640): DET1 homolog isoform X1 [K10571]
- UBE2A (126050374): ubiquitin-conjugating enzyme E2 A isoform X1 [K10573; EC 2.3.2.23]
- UBE2B (126051124): ubiquitin-conjugating enzyme E2 B isoform X1 [K10574; EC 2.3.2.23]
- UBE2G1 (126039226): ubiquitin-conjugating enzyme E2 G1 isoform X1 [K10575; EC 2.3.2.23]
- UBE2H (126044556): ubiquitin-conjugating enzyme E2 H isoform X1 [K10576; EC 2.3.2.23]
- UBE2I (126034271): SUMO-conjugating enzyme UBC9 isoform X1 [K10577]
- UBE2J1 (126046227): ubiquitin-conjugating enzyme E2 J1 isoform X1 [K10578; EC 2.3.2.23]
- UBE2M (126035009): NEDD8-conjugating enzyme Ubc12 [K10579; EC 2.3.2.34]
- UBE2N (126034438): ubiquitin-conjugating enzyme E2 N [K10580; EC 2.3.2.23]
- UBE2O (126044029): (E3-independent) E2 ubiquitin-conjugating enzyme isoform X1 [K10581; EC 2.3.2.24]
- UBE2Q1 (126040864): ubiquitin-conjugating enzyme E2 Q1 [K10582; EC 2.3.2.23]
- UBE2Q2 (126043481): ubiquitin-conjugating enzyme E2 Q2 isoform X1 [K10582; EC 2.3.2.23]
- UBE2QL1 (126048735): ubiquitin-conjugating enzyme E2Q-like protein 1 isoform X1 [K10582; EC 2.3.2.23]
- UBE2Z (126038329): ubiquitin-conjugating enzyme E2 Z [K10585; EC 2.3.2.23]
- BIRC6 (126051397): baculoviral IAP repeat-containing protein 6 isoform X1 [K10586; EC 2.3.2.23]
- UBE3A (126053025): ubiquitin-protein ligase E3A isoform X1 [K10587; EC 2.3.2.26]
- UBE3B (126041165): ubiquitin-protein ligase E3B [K10588; EC 2.3.2.26]
- UBE3C (126037677): ubiquitin-protein ligase E3C [K10589; EC 2.3.2.26]
- TRIP12 (126039684): E3 ubiquitin-protein ligase TRIP12 isoform X1 [K10590; EC 2.3.2.26]
- NEDD4 (126043877): E3 ubiquitin-protein ligase NEDD4 isoform X1 [K10591; EC 2.3.2.26]
- HUWE1 (126035204): LOW QUALITY PROTEIN: E3 ubiquitin-protein ligase HUWE1 [K10592; EC 2.3.2.26]
- UBR5 (126045845): E3 ubiquitin-protein ligase UBR5 isoform X1 [K10593; EC 2.3.2.26]
- HERC1 (126043662): probable E3 ubiquitin-protein ligase HERC1 isoform X1 [K10594; EC 2.3.2.26]
- HERC2 (126052831): E3 ubiquitin-protein ligase HERC2 isoform X1 [K10595; EC 2.3.2.26]
- UBE4A (126038115): ubiquitin conjugation factor E4 A [K10596; EC 2.3.2.27]
- UBE4B (126038023): ubiquitin conjugation factor E4 B isoform X1 [K10597; EC 2.3.2.27]
- PPIL2 (126040842): RING-type E3 ubiquitin-protein ligase PPIL2 isoform X1 [K10598; EC 5.2.1.8]
- PRPF19 (126047401): pre-mRNA-processing factor 19 [K10599; EC 2.3.2.27]
- UBOX5 (126034155): RING finger protein 37 [K10600; EC 2.3.2.27]
- SYVN1 (126053406): E3 ubiquitin-protein ligase synoviolin isoform X1 [K10601; EC 2.3.2.27]
- NHLRC1 (126048773): E3 ubiquitin-protein ligase NHLRC1 [K10602; EC 2.3.2.27]
- AIRE (126039389): autoimmune regulator [K10603]
- MGRN1 (126034058): E3 ubiquitin-protein ligase MGRN1 isoform X1 [K10604; EC 2.3.2.27]
- BRCA1 (126038513): breast cancer type 1 susceptibility protein isoform X1 [K10605; EC 2.3.2.27]
- FANCL (126038246): E3 ubiquitin-protein ligase FANCL isoform X1 [K10606; EC 2.3.2.27]
- TRIM32 (126052182): E3 ubiquitin-protein ligase TRIM32 isoform X1 [K10607; EC 2.3.2.27]
- TRIM37 (126039119): E3 ubiquitin-protein ligase TRIM37 isoform X1 [K10608; EC 2.3.2.27]
- CUL4B (126050322): cullin-4B isoform X1 [K10609]
- CUL4A (126052908): cullin-4A [K10609]
- DDB1 (126047100): DNA damage-binding protein 1 [K10610]
- RNF7 (126039318): RING-box protein 2 isoform X1 [K10611]
- CUL5 (126048468): cullin-5 isoform X1 [K10612]
- HERC3 (126044853): probable E3 ubiquitin-protein ligase HERC3 isoform X1 [K10614; EC 2.3.2.26]
- HERC4 (126042681): probable E3 ubiquitin-protein ligase HERC4 isoform X1 [K10615; EC 2.3.2.26]
- SAE1 (126036617): SUMO-activating enzyme subunit 1 isoform X1 [K10684; EC 6.2.1.45]
- UBA2 (126041305): SUMO-activating enzyme subunit 2 [K10685; EC 6.2.1.45]
- UBA3 (126049823): NEDD8-activating enzyme E1 catalytic subunit isoform X1 [K10686; EC 6.2.1.64]
- UBE2F (126039281): NEDD8-conjugating enzyme UBE2F isoform X1 [K10687; EC 2.3.2.34]
- UBE2W (126051243): ubiquitin-conjugating enzyme E2 W isoform X1 [K10688; EC 2.3.2.23, 2.3.2.25]
- UBA6 (126044687): ubiquitin-like modifier-activating enzyme 6 [K10699; EC 6.2.1.45]
- ANAPC13 (126039489): anaphase-promoting complex subunit 13 [K12456]
- NEDD4L (126035736): E3 ubiquitin-protein ligase NEDD4-like isoform X1 [K13305; EC 2.3.2.26]
- BIRC2 (126048335): baculoviral IAP repeat-containing protein 2 [K16060]
- BIRC7 (126045812): baculoviral IAP repeat-containing protein 7 [K16061]
- PIAS2 (126036390): E3 SUMO-protein ligase PIAS2 isoform X1 [K16063; EC 2.3.2.-]
- PIAS3 (126040255): E3 SUMO-protein ligase PIAS3 isoform X1 [K16064; EC 2.3.2.-]
- PIAS4 (126041895): E3 SUMO-protein ligase PIAS4 isoform X1 [K16065; EC 2.3.2.27]
- 126038001: ubiquitin-conjugating enzyme E2 E2 isoform X1 [K20217; EC 2.3.2.23]
- UBE2E1 (126038002): ubiquitin-conjugating enzyme E2 E1 isoform X1 [K20217; EC 2.3.2.23]
- UBE2E3 (126042118): ubiquitin-conjugating enzyme E2 E3 isoform X1 [K20217; EC 2.3.2.23]
- CBLB (126049020): E3 ubiquitin-protein ligase CBL-B isoform X1 [K22517; EC 2.3.2.27]
- ANAPC15 (126048412): anaphase-promoting complex subunit 15 [K25228]
- ANAPC16 (126043123): anaphase-promoting complex subunit 16 [K25229]

The pathway described above: Ubiquitin mediated proteolysis - Astur gentilis (Northern goshawk)
KEGG pathway agen04120
Class: Genetic Information Processing > Folding, sorting and degradation

Protein ubiquitination plays an important role in eukaryotic cellular processes. It mainly functions as a signal for 26S proteasome dependent protein degradation. The addition of ubiquitin to proteins being degraded is performed by a reaction cascade consisting of three enzymes, named E1 (ubiquitin activating enzyme), E2 (ubiquitin conjugating enzyme), and E3 (ubiquitin ligase). Each E3 has specificity to its substrate, or proteins to be targeted by ubiquitination. Many E3s are discovered in eukaryotes and they are classified into four types: HECT type, U-box type, single RING-finger type, and multi-subunit RING-finger type. Multi-subunit RING-finger E3s are exemplified by cullin-Rbx E3s and APC/C. They consist of a RING-finger-containing subunit (RBX1 or RBX2) that functions to bind E2s, a scaffold-like cullin molecule, adaptor proteins, and a target recognizing subunit that binds substrates.
